# Ubiquinone and other terpenoid-quinone biosynthesis - Candidatus Njordibacter sp. Uisw_002
KEGG pathway njo00130
Organism: Candidatus Njordibacter sp. Uisw_002 (Prokaryotes > Bacteria > other Gammaproteobacteria > Njordibacter)
The steps and any description are KEGG's general ones. This genome's genes are matched to them by orthology.
Only part of this genome's gene assignments is listed here.
Class: Metabolism > Metabolism of cofactors and vitamins

Ubiquinone (UQ), also called coenzyme Q, and plastoquinone (PQ) are electron carriers in oxidative phosphorylation and photosynthesis, respectively. The quinoid nucleus of ubiquinone is derived from the shikimate pathway; 4-hydroxybenzoate is directly formed from chorismate in bacteria, while it can be formed from either chorismate or tyrosine in yeast. The following biosynthesis of terpenoid moiety involves reactions of prenylation, decarboxylation, and three hydroxylations alternating with three methylations. The order of these reactions are somewhat different between bacteria and yeast. Phylloquinone (vitamin K1), menaquinone (vitamin K2), and tocopherol (vitamin E) are fat-soluble vitamins. Phylloquinone is a compound present in all photosynthetic plants serving as a cofactor for photosystem I-mediated electron transport. Menaquinone is an obligatory component of the electron-transfer pathway in bacteria.

Ubiquinone biosynthesis, prokaryotes, chorismate (+ polyprenyl-PP) => ubiquinol (module M00117, complete in this genome):
(1) Chorismate <=> 4-Hydroxybenzoate. 4-Hydroxybenzoate + Pyruvate <=> Chorismate (R01302, EC 4.1.3.40). Catalysed by chorismate lyase: ABXT42_00260.
(2) 4-Hydroxybenzoate + all-trans-Polyprenyl diphosphate => 4-Hydroxy-3-polyprenylbenzoate. all-trans-Polyprenyl diphosphate + 4-Hydroxybenzoate <=> 4-Hydroxy-3-polyprenylbenzoate + Diphosphate (R05000, EC 2.5.1.39). Catalysed by 4-hydroxybenzoate polyprenyltransferase: ubiA (ABXT42_00250).
(3) 4-Hydroxy-3-polyprenylbenzoate => 2-Polyprenylphenol. 2-Polyprenylphenol + CO2 <=> 4-Hydroxy-3-polyprenylbenzoate (R04985, EC 4.1.1.98). Catalysed by 4-hydroxy-3-polyprenylbenzoate decarboxylase: ubiD (ABXT42_00555); flavin prenyltransferase: ABXT42_08770.
(4) 2-Polyprenylphenol => 2-Polyprenyl-6-hydroxyphenol. 2-Polyprenylphenol + NADPH + H+ + Oxygen <=> 2-Polyprenyl-6-hydroxyphenol + NADP+ + H2O (R08768, EC 1.14.13.240). Catalysed by 2-polyprenylphenol 6-hydroxylase: ABXT42_10515.
(5) 2-Polyprenyl-6-hydroxyphenol => 2-Polyprenyl-6-methoxyphenol. 2-Polyprenyl-6-hydroxyphenol + S-Adenosyl-L-methionine <=> 2-Polyprenyl-6-methoxyphenol + S-Adenosyl-L-homocysteine (R08769, EC 2.1.1.222). Catalysed by 2-polyprenyl-6-hydroxyphenyl methylase / 3-demethylubiquinone-9 3-methyltransferase: ubiG (ABXT42_04420).
(6) 2-Polyprenyl-6-methoxyphenol => 2-Methoxy-6-all-trans-polyprenyl-1,4-benzoquinol. Reaction R12658.
(7) 2-Methoxy-6-all-trans-polyprenyl-1,4-benzoquinol => 5-Methoxy-2-methyl-3-(all-trans-polyprenyl)benzene-1,4-diol. S-Adenosyl-L-methionine + 2-Methoxy-6-all-trans-polyprenyl-1,4-benzoquinol <=> S-Adenosyl-L-homocysteine + 5-Methoxy-2-methyl-3-(all-trans-polyprenyl)benzene-1,4-diol (R09737, EC 2.1.1.201). Catalysed by demethylmenaquinone methyltransferase / 2-methoxy-6-polyprenyl-1,4-benzoquinol methylase: ubiE (ABXT42_00185).
(8) 5-Methoxy-2-methyl-3-(all-trans-polyprenyl)benzene-1,4-diol => 3-Demethylubiquinol. 5-Methoxy-2-methyl-3-(all-trans-polyprenyl)benzene-1,4-diol + Reduced acceptor + Oxygen <=> 3-Demethylubiquinol + Acceptor + H2O (R12067, EC 1.14.99.60). Catalysed by 3-demethoxyubiquinol 3-hydroxylase: ABXT42_05725.
(9) 3-Demethylubiquinol => Ubiquinol. S-Adenosyl-L-methionine + 3-Demethylubiquinol <=> S-Adenosyl-L-homocysteine + Ubiquinol (R12657, EC 2.1.1.64). Catalysed by 2-polyprenyl-6-hydroxyphenyl methylase / 3-demethylubiquinone-9 3-methyltransferase: ubiG.

Further reactions:
- Demethylmenaquinol => Menaquinol. Demethylmenaquinol + S-Adenosyl-L-methionine <=> Menaquinol + S-Adenosyl-L-homocysteine (R09736, EC 2.1.1.163). Catalysed by demethylmenaquinone methyltransferase / 2-methoxy-6-polyprenyl-1,4-benzoquinol methylase: ubiE.
- Links 2-Polyprenyl-3-methyl-6-methoxy-1,4-benzoquinone and 2-Polyprenyl-3-methyl-5-hydroxy-6-methoxy-1,4-benzoquinone. 2-Polyprenyl-3-methyl-6-methoxy-1,4-benzoquinone + Reduced acceptor + Oxygen <=> 2-Polyprenyl-3-methyl-5-hydroxy-6-methoxy-1,4-benzoquinone + Acceptor + H2O (R08775, EC 1.14.13.-). Catalysed by 3-demethoxyubiquinol 3-hydroxylase: ABXT42_05725.
- 2-Polyprenyl-6-methoxy-1,4-benzoquinone + S-Adenosyl-L-methionine <=> 2-Polyprenyl-3-methyl-6-methoxy-1,4-benzoquinone + S-Adenosyl-L-homocysteine (R08774). Catalysed by demethylmenaquinone methyltransferase / 2-methoxy-6-polyprenyl-1,4-benzoquinol methylase: ubiE.

Modules complete in this genome:
- Ubiquinone biosynthesis, prokaryotes, chorismate (+ polyprenyl-PP) => ubiquinol (M00117)
